KDO(2)-lipid A biosynthesis in Candidatus Contendobacter odensis Run_B_J11

Class: Glycolipid biosynthesis. Proteins placed by automatic annotation (unreviewed entries).

Sub-pathway: KDO(2)-lipid A from CMP-3-deoxy-D-manno-octulosonate and lipid IV(A)
Step 3 of 4: Kdo2-lipid IVA acyltransferase (EC 2.3.1.241). Genes: lpxL (BN874_1500002, A0A7U7G9M4)
  an alpha-Kdo-(2->4)-alpha-Kdo-(2->6)-lipid IVA + a fatty acyl-[ACP] = an alpha-Kdo-(2->4)-alpha-Kdo-(2->6)-(acyl)-lipid IVA + holo-[ACP] [RHEA:69396]

Not placed at a step:
Other members. Genes: acpP (BN874_120031, A0A7U7G887)
